Galactose metabolism in Nibribacter ruber

Class: Carbohydrate metabolism. Proteins placed by automatic annotation (unreviewed entries).

Member: galactokinase (EC 2.7.1.6). Genes: galK (GU926_14265, A0A6P1P2C3)
  alpha-D-galactose + ATP = alpha-D-galactose 1-phosphate + ADP + H(+) [RHEA:13553]
Member: UDP-glucose--hexose-1-phosphate uridylyltransferase (EC 2.7.7.12). Genes: GU926_14260 (A0A6P1P2A7)
  alpha-D-galactose 1-phosphate + UDP-alpha-D-glucose = alpha-D-glucose 1-phosphate + UDP-alpha-D-galactose [RHEA:13989]
Member: UDP-glucose 4-epimerase (EC 5.1.3.2). Genes: galE (GU926_13105, A0A6P1NZ60)
  UDP-alpha-D-glucose = UDP-alpha-D-galactose [RHEA:22168]
